A KEGG organism pathway
Organism: Chryseobacterium fluminis (Prokaryotes > Bacteria > Bacteroidota > Chryseobacterium)
The steps and any description are KEGG's general ones. This genome's genes are matched to them by orthology.

## Genes
ODZ84_11890: OmpA family protein [K02557]
ODZ84_02545: RNA polymerase sigma factor RpoD/SigA [K03086]
rpoN (ODZ84_09335): RNA polymerase factor sigma-54 [K03092]

The pathway described above: Flagellar assembly - Chryseobacterium fluminis
KEGG pathway cflu02040
Class: Cellular Processes > Cell motility
